Notch signaling pathway - Leptinotarsa decemlineata (Colorado potato beetle)
KEGG pathway ldc04330
Organism: Leptinotarsa decemlineata (Colorado potato beetle) (Eukaryotes > Animals > Insects > Coleoptera)
Genes are placed on KEGG's reference pathway by orthology. The organism may not use every step.
Class: Environmental Information Processing > Signal transduction

Interactions and regulation (reference wiring, genes placed by orthology):
* fng activates and inhibits N.
* N is linked to Su(H) via Notch intracellular domain.
* Su(H) binds Bx42.
* Su(H) induces expression of Hey.
* Delta activates N.
* Ser activates and inhibits N.
* Tace activates N.
* numb inhibits N.
* The complex of aph-1 + Psn + pen-2 + Nct activates N.
* The complex of nej/Gcn5 + 111504612 [MAML] activates Su(H).
* dsh inhibits N.
* 111507172 [SPEN] inhibits Su(H).
* The complex of HDAC1 + CtBP inhibits Su(H).
* The complex of HDAC1 + gro/111501902 [GRO] inhibits Su(H).
* The complex of HDAC1 + 111510661 [CIR] inhibits Su(H).
* Atx-1 inhibits Su(H).

Genes:
* Delta (111507280): neurogenic locus protein delta [K06051]
* Ser (111506943): protein jagged-1b [K06052]
* fng (111504163): fringe glycosyltransferase [K05948; EC 2.4.1.222]
* N (111503672): neurogenic locus Notch protein isoform X1 [K02599]
* Su(H) (111514248): suppressor of hairless protein [K06053]
* Hey (111507296): hairy/enhancer-of-split related with YRPW motif protein [K09091]
* dsh (111507455): segment polarity protein dishevelled homolog DVL-3 isoform X1 [K02353]
* numb (111508792): protein numb isoform X1 [K06057]
* Tace (111506628): ADAM 17-like protease isoform X1 [K06059; EC 3.4.24.86]
* Psn (111509889): presenilin-1 [K04505; EC 3.4.23.-]
* pen-2 (111504734): gamma-secretase subunit pen-2 [K06170]
* Nct (111507536): nicastrin [K06171]
* aph-1 (111513385): gamma-secretase subunit Aph-1 [K06172]
* 111504612: neurogenic protein mastermind-like isoform X1 [K06061]
* nej (111517509): histone acetyltransferase p300 isoform X1 [K04498; EC 2.3.1.48]
* Gcn5 (111508258): histone acetyltransferase KAT2A [K06062; EC 2.3.1.48]
* Bx42 (111502782): puff-specific protein Bx42 [K06063]
* CtBP (111508704): C-terminal-binding protein isoform X1 [K04496; EC 1.1.1.428]
* 111501902: transducin-like enhancer protein 4 [K04497]
* gro (111511742): protein groucho-like [K04497]
* 111510661: corepressor interacting with RBPJ 1-like [K06066]
* 111507172: protein split ends-like isoform X1 [K25100]
* HDAC1 (111513732): histone deacetylase Rpd3 [K06067; EC 3.5.1.98]
* Atx-1 (111514411): proline-rich extensin-like protein EPR1 [K23616]
